# Vesicle trafficking > exocytic trafficking > Exocyst complex > component SEC8

Organism: Tripterygium wilfordii
Source: MapMan bin assignment (PLAZA 5.0)

Genes assigned to this bin (2):
- TWI63G1397
- TWI15G0187

Identifier: 22.5.1.5
Parent bin: Vesicle trafficking > exocytic trafficking > Exocyst complex
